Gluconeogenesis in Eubacterium minutum ATCC 700079

Genome GCA_003433295.1 (Clostridia); 2 of 6 orthologous groups present.

- PpsA, Phosphoenolpyruvate synthase/pyruvate phosphate dikinase (COG0574; EC 2.7.9.1;EC 2.7.9.2): AXF21_00245 (ASS40521.1, 876 aa)
  pyruvate + phosphate + ATP = phosphoenolpyruvate + AMP + diphosphate + H(+); pyruvate + ATP + H2O = phosphoenolpyruvate + AMP + phosphate + 2 H(+)
- FbpC, Fructose-1,6-bisphosphatase (COG3855; EC 3.1.3.11): AXF21_07530 (ASS41714.1, 648 aa)
  beta-D-fructose 1,6-bisphosphate + H2O = beta-D-fructose 6-phosphate + phosphate
Not found in this genome: PckA (COG1866), PckG (COG1274), Fbp (COG0158), SuhB (COG0483)
